Cholesterol biosynthesis I

Organism: Digitaria exilis
Source: Plant Reactome R-DEX-1119559; GO: obsolete cholesterol biosynthetic process via lathosterol (GO:0033490)

Inferred computationally, by protein orthology, from the curated rice pathway; names of forms and residue numbers follow that pathway's proteins.

Part of: Fatty acid and lipid metabolism

Steps, following the curated links (steps without a link are placed after those that make their inputs):

Step 1. 4,4-dimethyl-5alpha-cholesta-8,24-dien-3-beta-ol+NAD(P)H+O2->4alpha-hydroxymethyl-4beta-methyl-5alpha-cholesta-8,24-dien-3beta-ol+NAD(P)++H2O
4,4-dimethyl-5alpha-cholesta-8,24-dien-3-beta-ol + NAD(P)H + O2 => 4alpha-hydroxymethyl-4beta-methyl-5alpha-cholesta-8,24-dien-3beta-ol + NAD(P)+ + H2O
Location: cytosol
Where:
  NAD(P)H = any of NADH, NADPH
  NAD(P)+ = any of NAD+, NADP+
Leads to: step 2

Step 2. 4alpha-hydroxymethyl-4beta-methyl-5alpha-cholesta-8,24-dien-3beta-ol+NAD(P)H+O2->4alpha-formyl-4beta-methyl-5alpha-cholesta-8,24-dien-3beta-ol+NAD(P)++H2O
4alpha-hydroxymethyl-4beta-methyl-5alpha-cholesta-8,24-dien-3beta-ol + O2 + NAD(P)H => 4alpha-formyl-4beta-methyl-5alpha-cholesta-8,24-dien-3beta-ol + NAD(P)+ + 2 H2O
Location: cytosol
Leads to: step 3

Step 3. 4alpha-formyl-4beta-methyl-5alpha-cholesta-8,24-dien-3beta-ol+NAD(P)H+O2->4alpha-carboxy-4beta-methyl-5alpha-cholesta-8,24-dien-3beta-ol+NAD(P)++H2O
4alpha-formyl-4beta-methyl-5alpha-cholesta-8,24-dien-3beta-ol + NAD(P)H + O2 => 4alpha-carboxy-4beta-methyl-5alpha-cholesta-8,24-dien-3beta-ol + NAD(P)+ + H2O
Location: cytosol
Catalyst: Homologues of fatty acid hydroxylase (LOC_OS11G48020.1), C-4 methylsterol oxidase activity (EC 1.14.18.9)
Where:
  Homologues of fatty acid hydroxylase (LOC_OS11G48020.1) = any of Dexi8B01G0000710, Dexi3A01G0000740, Dexi5A01G0020150, Dexi5B01G0020280

Step 4. 4-alpha-methyl zymosterol+NAD(P)H+O2->4alpha-hydroxymethyl-5alpha-cholesta-8,24-dien-3beta-ol+NAD(P)++H2O
4-alpha-methyl zymosterol + NAD(P)H + O2 => 4alpha-hydroxymethyl-5alpha-cholesta-8,24-dien-3beta-ol + NAD(P)+ + H2O
Location: cytosol
Leads to: step 5

Step 5. 4alpha-hydroxymethyl-5alpha-cholesta-8,24-dien-3beta-ol+NAD(P)H+O2->4alpha-formyl-5alpha-cholesta-8,24-dien-3beta-ol+NAD(P)++H2O
4alpha-hydroxymethyl-5alpha-cholesta-8,24-dien-3beta-ol + NAD(P)H + O2 => 4alpha-formyl-5alpha-cholesta-8,24-dien-3beta-ol + NAD(P)+ + 2 H2O
Location: cytosol
Leads to: step 6

Step 6. 4alpha-formyl-5alpha-cholesta-8,24-dien-3beta-ol+NAD(P)H+O2->4alpha-carboxy-5alpha-cholesta-8,24-dien-3beta-ol+NAD(P)++H2O
4alpha-formyl-5alpha-cholesta-8,24-dien-3beta-ol + NAD(P)H + O2 => 4alpha-carboxy-5alpha-cholesta-8,24-dien-3beta-ol + NAD(P)+ + H2O
Location: cytosol

Step 7. Farnesyl-diphosphate farnesyltransferase
FAPP => PPi + PSQPP
Location: cytosol
Catalyst: Homologues of squalene synthetase (LOC_OS03G59040.1), obsolete farnesyl-diphosphate farnesyltransferase activity (EC 2.5.1.21)
Where:
  FAPP = 2-trans,6-trans-farnesyl diphosphate(3-)
  PSQPP = presqualene diphosphate
  Homologues of squalene synthetase (LOC_OS03G59040.1) = any of Dexi9A01G0004570, Dexi9B01G0004340
Leads to: step 8

Step 8. presqualene diphosphate+NAD(P)H->squalene+NAD(P)++diphosphate
PSQPP + NAD(P)H => SQNE + NAD(P)+ + PPi
Location: cytosol
Catalyst: Homologues of squalene synthetase (LOC_OS03G59040.1), obsolete farnesyl-diphosphate farnesyltransferase activity (EC 2.5.1.21)
Where:
  SQNE = squalene

Step 9. zymosterol->5alpha-cholesta-7,24-dien-3beta-ol
ZSOL => 5alpha-cholesta-7,24-dien-3beta-ol
Location: cytosol
Catalyst: Homologues of 3-beta-hydroxysteroid-Delta-isomerase (LOC_OS01G01369.1), cholestenol delta-isomerase activity (EC 5.3.3.5)
Where:
  ZSOL = zymosterol
  Homologues of 3-beta-hydroxysteroid-Delta-isomerase (LOC_OS01G01369.1) = any of Dexi5A01G0010270, Dexi5B01G0010600

Participating genes (8): Dexi3A01G0000740, Dexi5A01G0010270, Dexi5A01G0020150, Dexi5B01G0010600, Dexi5B01G0020280, Dexi8B01G0000710, Dexi9A01G0004570, Dexi9B01G0004340